# glysoja_018407 targets (part 1 of 2)

Organism: Glycine soja
Source: PlantRegMap
Method: promoter scan with the factor's binding motif, no further support

Genes with the motif in their promoter (2563):
glysoja_021419 glysoja_023612 glysoja_022124 glysoja_041473 glysoja_017096 glysoja_024853 glysoja_004855 glysoja_029511 glysoja_011037 glysoja_044905 glysoja_020892 glysoja_011753 glysoja_002304 glysoja_035278 glysoja_048947 glysoja_018103 glysoja_023932 glysoja_021632 glysoja_044514 glysoja_050204 glysoja_016405 glysoja_000343 glysoja_035595 glysoja_031107 glysoja_026229
glysoja_016283 glysoja_031083 glysoja_030058 glysoja_038730 glysoja_019449 glysoja_043551 glysoja_004790 glysoja_045143 glysoja_032896 glysoja_009598 glysoja_023274 glysoja_036729 glysoja_000646 glysoja_024904 glysoja_006648 glysoja_043296 glysoja_039769 glysoja_016656 glysoja_027184 glysoja_049171 glysoja_018236 glysoja_024816 glysoja_001959 glysoja_036869 glysoja_003104
glysoja_031508 glysoja_026743 glysoja_003075 glysoja_032434 glysoja_013057 glysoja_030633 glysoja_037669 glysoja_027946 glysoja_035575 glysoja_012304 glysoja_018693 glysoja_025974 glysoja_011488 glysoja_040904 glysoja_004093 glysoja_026673 glysoja_011205 glysoja_001925 glysoja_026345 glysoja_004904 glysoja_019426 glysoja_007895 glysoja_038517 glysoja_041163 glysoja_042418
glysoja_016933 glysoja_006799 glysoja_027445 glysoja_002177 glysoja_013391 glysoja_035094 glysoja_049780 glysoja_043625 glysoja_006077 glysoja_041989 glysoja_038793 glysoja_032325 glysoja_032218 glysoja_005082 glysoja_024442 glysoja_039812 glysoja_022758 glysoja_041503 glysoja_007932 glysoja_042456 glysoja_018004 glysoja_028522 glysoja_038347 glysoja_023126 glysoja_012881
glysoja_033231 glysoja_031797 glysoja_045434 glysoja_016481 glysoja_044405 glysoja_018276 glysoja_004870 glysoja_038819 glysoja_047941 glysoja_004198 glysoja_000027 glysoja_009889 glysoja_014189 glysoja_044532 glysoja_015793 glysoja_025823 glysoja_049585 glysoja_016985 glysoja_035970 glysoja_028804 glysoja_041073 glysoja_042866 glysoja_020656 glysoja_037524 glysoja_046344
glysoja_035165 glysoja_029585 glysoja_014918 glysoja_029824 glysoja_016002 glysoja_021955 glysoja_031194 glysoja_012664 glysoja_022402 glysoja_046880 glysoja_049418 glysoja_039844 glysoja_040240 glysoja_026049 glysoja_028573 glysoja_048006 glysoja_020976 glysoja_038764 glysoja_009895 glysoja_024585 glysoja_009841 glysoja_047706 glysoja_019692 glysoja_023073 glysoja_044904
glysoja_049569 glysoja_024294 glysoja_023067 glysoja_033594 glysoja_006038 glysoja_004356 glysoja_047956 glysoja_027304 glysoja_047258 glysoja_031268 glysoja_026484 glysoja_037859 glysoja_045433 glysoja_015844 glysoja_035187 glysoja_009138 glysoja_019825 glysoja_048078 glysoja_031224 glysoja_014986 glysoja_007874 glysoja_012241 glysoja_030470 glysoja_045774 glysoja_030828
glysoja_014372 glysoja_033963 glysoja_033617 glysoja_033213 glysoja_042289 glysoja_020208 glysoja_027596 glysoja_032666 glysoja_026851 glysoja_037845 glysoja_008797 glysoja_047846 glysoja_002492 glysoja_048994 glysoja_003193 glysoja_006604 glysoja_021391 glysoja_018491 glysoja_023030 glysoja_016497 glysoja_042907 glysoja_021895 glysoja_024250 glysoja_042859 glysoja_043465
glysoja_025380 glysoja_040934 glysoja_034312 glysoja_016911 glysoja_030811 glysoja_017380 glysoja_032373 glysoja_022828 glysoja_041132 glysoja_010151 glysoja_006692 glysoja_010507 glysoja_008778 glysoja_035277 glysoja_018241 glysoja_017888 glysoja_029981 glysoja_029559 glysoja_038876 glysoja_005925 glysoja_025909 glysoja_047535 glysoja_046315 glysoja_033723 glysoja_042610
glysoja_003661 glysoja_004367 glysoja_039217 glysoja_022888 glysoja_015319 glysoja_038761 glysoja_007882 glysoja_043769 glysoja_024713 glysoja_000175 glysoja_004390 glysoja_007016 glysoja_022081 glysoja_049090 glysoja_027615 glysoja_024674 glysoja_036343 glysoja_015200 glysoja_036419 glysoja_011758 glysoja_012280 glysoja_038161 glysoja_034357 glysoja_035882 glysoja_033889
glysoja_001946 glysoja_008157 glysoja_029096 glysoja_008761 glysoja_048063 glysoja_021922 glysoja_004084 glysoja_014801 glysoja_003330 glysoja_023163 glysoja_003273 glysoja_039899 glysoja_004268 glysoja_035556 glysoja_017906 glysoja_046826 glysoja_020422 glysoja_031864 glysoja_023611 glysoja_046750 glysoja_026479 glysoja_048250 glysoja_045180 glysoja_013049 glysoja_039976
glysoja_041784 glysoja_026614 glysoja_029179 glysoja_036085 glysoja_000520 glysoja_028792 glysoja_014087 glysoja_003595 glysoja_030779 glysoja_019155 glysoja_007337 glysoja_021725 glysoja_008680 glysoja_006330 glysoja_042477 glysoja_024683 glysoja_007623 glysoja_001621 glysoja_007322 glysoja_014495 glysoja_034137 glysoja_029038 glysoja_048033 glysoja_043564 glysoja_019520
glysoja_003318 glysoja_001365 glysoja_047373 glysoja_016771 glysoja_030653 glysoja_045599 glysoja_021108 glysoja_036758 glysoja_028208 glysoja_007638 glysoja_020455 glysoja_003783 glysoja_024075 glysoja_021791 glysoja_004334 glysoja_044165 glysoja_016669 glysoja_026592 glysoja_001100 glysoja_003597 glysoja_047427 glysoja_006880 glysoja_014618 glysoja_022225 glysoja_044233
glysoja_048198 glysoja_029308 glysoja_003837 glysoja_040730 glysoja_008426 glysoja_016397 glysoja_047723 glysoja_021330 glysoja_042198 glysoja_044448 glysoja_033816 glysoja_023029 glysoja_002216 glysoja_037758 glysoja_041183 glysoja_015097 glysoja_033437 glysoja_009498 glysoja_010083 glysoja_040508 glysoja_008034 glysoja_032908 glysoja_005166 glysoja_027893 glysoja_015743
glysoja_038285 glysoja_029079 glysoja_031532 glysoja_028214 glysoja_013056 glysoja_016910 glysoja_004603 glysoja_024279 glysoja_005384 glysoja_010735 glysoja_036673 glysoja_044558 glysoja_013015 glysoja_028330 glysoja_027483 glysoja_033748 glysoja_013420 glysoja_008955 glysoja_020183 glysoja_043533 glysoja_008980 glysoja_022961 glysoja_034737 glysoja_008990 glysoja_047428
glysoja_008556 glysoja_025675 glysoja_047251 glysoja_024869 glysoja_049088 glysoja_039456 glysoja_016434 glysoja_020641 glysoja_040052 glysoja_050084 glysoja_017257 glysoja_018439 glysoja_038272 glysoja_010676 glysoja_002520 glysoja_042808 glysoja_029055 glysoja_026157 glysoja_011370 glysoja_020851 glysoja_039365 glysoja_038274 glysoja_007944 glysoja_048153 glysoja_032812
glysoja_000402 glysoja_049563 glysoja_025414 glysoja_014036 glysoja_041266 glysoja_018126 glysoja_031628 glysoja_002196 glysoja_013803 glysoja_031315 glysoja_023949 glysoja_013654 glysoja_016010 glysoja_022257 glysoja_044505 glysoja_012570 glysoja_028338 glysoja_011314 glysoja_043868 glysoja_036459 glysoja_013301 glysoja_009039 glysoja_008839 glysoja_001032 glysoja_012148
glysoja_036909 glysoja_015519 glysoja_031173 glysoja_005628 glysoja_011999 glysoja_048652 glysoja_003790 glysoja_038699 glysoja_012561 glysoja_016537 glysoja_029450 glysoja_002268 glysoja_039730 glysoja_043051 glysoja_049011 glysoja_015339 glysoja_020781 glysoja_024809 glysoja_024077 glysoja_028595 glysoja_036864 glysoja_033004 glysoja_011502 glysoja_021511 glysoja_035206
glysoja_041005 glysoja_042499 glysoja_037620 glysoja_014345 glysoja_041631 glysoja_012861 glysoja_035667 glysoja_028879 glysoja_015570 glysoja_047257 glysoja_035237 glysoja_028299 glysoja_050003 glysoja_001382 glysoja_036001 glysoja_020710 glysoja_016926 glysoja_028353 glysoja_026151 glysoja_047694 glysoja_028099 glysoja_002791 glysoja_007483 glysoja_015126 glysoja_021879
glysoja_045042 glysoja_014211 glysoja_017504 glysoja_019348 glysoja_020301 glysoja_022241 glysoja_015593 glysoja_037248 glysoja_020493 glysoja_036160 glysoja_000722 glysoja_042235 glysoja_048605 glysoja_010203 glysoja_015174 glysoja_005750 glysoja_007160 glysoja_037286 glysoja_029579 glysoja_035462 glysoja_048867 glysoja_040797 glysoja_016472 glysoja_035204 glysoja_040016
glysoja_011112 glysoja_019035 glysoja_045502 glysoja_002874 glysoja_003606 glysoja_018487 glysoja_004025 glysoja_009960 glysoja_009928 glysoja_030859 glysoja_021628 glysoja_035995 glysoja_009161 glysoja_003740 glysoja_034647 glysoja_002376 glysoja_024535 glysoja_009672 glysoja_012352 glysoja_018374 glysoja_008580 glysoja_048248 glysoja_039081 glysoja_019675 glysoja_027328
glysoja_045639 glysoja_028310 glysoja_024233 glysoja_042282 glysoja_006412 glysoja_025579 glysoja_016378 glysoja_027844 glysoja_043019 glysoja_029297 glysoja_019124 glysoja_014839 glysoja_035334 glysoja_000764 glysoja_039035 glysoja_018434 glysoja_047885 glysoja_016241 glysoja_033861 glysoja_039481 glysoja_025420 glysoja_041048 glysoja_025590 glysoja_023034 glysoja_046505
glysoja_033714 glysoja_005280 glysoja_042637 glysoja_005688 glysoja_032302 glysoja_027794 glysoja_010296 glysoja_017067 glysoja_029356 glysoja_009165 glysoja_015474 glysoja_009325 glysoja_038310 glysoja_050062 glysoja_022067 glysoja_021058 glysoja_016991 glysoja_019643 glysoja_018367 glysoja_045337 glysoja_003637 glysoja_000074 glysoja_033411 glysoja_010723 glysoja_009722
glysoja_011683 glysoja_039756 glysoja_030487 glysoja_011740 glysoja_016629 glysoja_009032 glysoja_050364 glysoja_021788 glysoja_018770 glysoja_029365 glysoja_033815 glysoja_041873 glysoja_019728 glysoja_003909 glysoja_010884 glysoja_023174 glysoja_021731 glysoja_013046 glysoja_044000 glysoja_039062 glysoja_018272 glysoja_010825 glysoja_041413 glysoja_024381 glysoja_002896
glysoja_045299 glysoja_034665 glysoja_047725 glysoja_030172 glysoja_035607 glysoja_004903 glysoja_048102 glysoja_021476 glysoja_031863 glysoja_042037 glysoja_026372 glysoja_049087 glysoja_007979 glysoja_018207 glysoja_029805 glysoja_010902 glysoja_032665 glysoja_019423 glysoja_008863 glysoja_038207 glysoja_007553 glysoja_038514 glysoja_011539 glysoja_048683 glysoja_002195
glysoja_036150 glysoja_022765 glysoja_044971 glysoja_018712 glysoja_035699 glysoja_030960 glysoja_024943 glysoja_033205 glysoja_040194 glysoja_002883 glysoja_008995 glysoja_011959 glysoja_034676 glysoja_013097 glysoja_042461 glysoja_022910 glysoja_028678 glysoja_033400 glysoja_008079 glysoja_021863 glysoja_045709 glysoja_016273 glysoja_017742 glysoja_023542 glysoja_037691
glysoja_011854 glysoja_000179 glysoja_031819 glysoja_030388 glysoja_042964 glysoja_006509 glysoja_034360 glysoja_029465 glysoja_047627 glysoja_032696 glysoja_022753 glysoja_011627 glysoja_037609 glysoja_045994 glysoja_042430 glysoja_032233 glysoja_000528 glysoja_009560 glysoja_005584 glysoja_047668 glysoja_017836 glysoja_044930 glysoja_041398 glysoja_036213 glysoja_031517
glysoja_021427 glysoja_043943 glysoja_042965 glysoja_031484 glysoja_017188 glysoja_049583 glysoja_013886 glysoja_027192 glysoja_016869 glysoja_039168 glysoja_014670 glysoja_000318 glysoja_050131 glysoja_021180 glysoja_007260 glysoja_043421 glysoja_015933 glysoja_002505 glysoja_003750 glysoja_040567 glysoja_007972 glysoja_042987 glysoja_039211 glysoja_002015 glysoja_043675
glysoja_002879 glysoja_045245 glysoja_047075 glysoja_043245 glysoja_030453 glysoja_030532 glysoja_012436 glysoja_031395 glysoja_033484 glysoja_025411 glysoja_025215 glysoja_045412 glysoja_028331 glysoja_019382 glysoja_030642 glysoja_033026 glysoja_041095 glysoja_032343 glysoja_001114 glysoja_038810 glysoja_004374 glysoja_006899 glysoja_014169 glysoja_011293 glysoja_041052
glysoja_041399 glysoja_010605 glysoja_007777 glysoja_006949 glysoja_008141 glysoja_044247 glysoja_017336 glysoja_040316 glysoja_006359 glysoja_047116 glysoja_002925 glysoja_048891 glysoja_017481 glysoja_044640 glysoja_019973 glysoja_045598 glysoja_032839 glysoja_038076 glysoja_016044 glysoja_001943 glysoja_008994 glysoja_032661 glysoja_013479 glysoja_036804 glysoja_025935
glysoja_044646 glysoja_040710 glysoja_037128 glysoja_050229 glysoja_007418 glysoja_002866 glysoja_019355 glysoja_014666 glysoja_016783 glysoja_045395 glysoja_043808 glysoja_030348 glysoja_003760 glysoja_021886 glysoja_043185 glysoja_015991 glysoja_031598 glysoja_008512 glysoja_003948 glysoja_048034 glysoja_031160 glysoja_050292 glysoja_041661 glysoja_045828 glysoja_011857
glysoja_002484 glysoja_019416 glysoja_014416 glysoja_044607 glysoja_001545 glysoja_043194 glysoja_029896 glysoja_036906 glysoja_031930 glysoja_002175 glysoja_029173 glysoja_033593 glysoja_024895 glysoja_008806 glysoja_037186 glysoja_022173 glysoja_041378 glysoja_009080 glysoja_009326 glysoja_032522 glysoja_021226 glysoja_020949 glysoja_015323 glysoja_007525 glysoja_047131
glysoja_032510 glysoja_021978 glysoja_036674 glysoja_013559 glysoja_017947 glysoja_006638 glysoja_006762 glysoja_005922 glysoja_013850 glysoja_003609 glysoja_048356 glysoja_008886 glysoja_031790 glysoja_020658 glysoja_011391 glysoja_045695 glysoja_032509 glysoja_000669 glysoja_012640 glysoja_038044 glysoja_042405 glysoja_023847 glysoja_044724 glysoja_044442 glysoja_048402
glysoja_009375 glysoja_012407 glysoja_012706 glysoja_001762 glysoja_018136 glysoja_015150 glysoja_002996 glysoja_035796 glysoja_028031 glysoja_040081 glysoja_013548 glysoja_008928 glysoja_013176 glysoja_018960 glysoja_007275 glysoja_014418 glysoja_018877 glysoja_012568 glysoja_021171 glysoja_028594 glysoja_030428 glysoja_036185 glysoja_000877 glysoja_005524 glysoja_047315
glysoja_021154 glysoja_048393 glysoja_014297 glysoja_046146 glysoja_037134 glysoja_040850 glysoja_028203 glysoja_024942 glysoja_025351 glysoja_029331 glysoja_032883 glysoja_031748 glysoja_012139 glysoja_018353 glysoja_017243 glysoja_000266 glysoja_047642 glysoja_032545 glysoja_004348 glysoja_031116 glysoja_048435 glysoja_014720 glysoja_011523 glysoja_000299 glysoja_044345
glysoja_019660 glysoja_008494 glysoja_021229 glysoja_035770 glysoja_000062 glysoja_041402 glysoja_030329 glysoja_028161 glysoja_033245 glysoja_015298 glysoja_035291 glysoja_017999 glysoja_046113 glysoja_020471 glysoja_038757 glysoja_001300 glysoja_025759 glysoja_008691 glysoja_043692 glysoja_007933 glysoja_022613 glysoja_031559 glysoja_023823 glysoja_015899 glysoja_048191
glysoja_045297 glysoja_015633 glysoja_048358 glysoja_004254 glysoja_028759 glysoja_003660 glysoja_024787 glysoja_002932 glysoja_009043 glysoja_020627 glysoja_020701 glysoja_046682 glysoja_039569 glysoja_005369 glysoja_048704 glysoja_008579 glysoja_006080 glysoja_040543 glysoja_028454 glysoja_030572 glysoja_034949 glysoja_016207 glysoja_043958 glysoja_011239 glysoja_025837
glysoja_012680 glysoja_004229 glysoja_004279 glysoja_008972 glysoja_038020 glysoja_027913 glysoja_005846 glysoja_043300 glysoja_034713 glysoja_040413 glysoja_011941 glysoja_020486 glysoja_039684 glysoja_040927 glysoja_043765 glysoja_035284 glysoja_019580 glysoja_040372 glysoja_010840 glysoja_003044 glysoja_003680 glysoja_003169 glysoja_040192 glysoja_018106 glysoja_044316
glysoja_037556 glysoja_044268 glysoja_048439 glysoja_044879 glysoja_029737 glysoja_036448 glysoja_049024 glysoja_004235 glysoja_009506 glysoja_003955 glysoja_025442 glysoja_010011 glysoja_026239 glysoja_038671 glysoja_008214 glysoja_016753 glysoja_017730 glysoja_040745 glysoja_036487 glysoja_020515 glysoja_026617 glysoja_033850 glysoja_022006 glysoja_038025 glysoja_044167
glysoja_035167 glysoja_043909 glysoja_019149 glysoja_004286 glysoja_006496 glysoja_047118 glysoja_028354 glysoja_032243 glysoja_039567 glysoja_037368 glysoja_024500 glysoja_005118 glysoja_037989 glysoja_023954 glysoja_007898 glysoja_029651 glysoja_047216 glysoja_035922 glysoja_020585 glysoja_027515 glysoja_032830 glysoja_012259 glysoja_021959 glysoja_029843 glysoja_040973
glysoja_009949 glysoja_041084 glysoja_011841 glysoja_022242 glysoja_010970 glysoja_014026 glysoja_018844 glysoja_030603 glysoja_002583 glysoja_010896 glysoja_045443 glysoja_011860 glysoja_048643 glysoja_018663 glysoja_007099 glysoja_040502 glysoja_046931 glysoja_035435 glysoja_041337 glysoja_044891 glysoja_007629 glysoja_015703 glysoja_039160 glysoja_041277 glysoja_049179
glysoja_034809 glysoja_032340 glysoja_017677 glysoja_021610 glysoja_013251 glysoja_043789 glysoja_005682 glysoja_013700 glysoja_037933 glysoja_023479 glysoja_005621 glysoja_011631 glysoja_018283 glysoja_008495 glysoja_045640 glysoja_029387 glysoja_012262 glysoja_019451 glysoja_001647 glysoja_014782 glysoja_039937 glysoja_000313 glysoja_028592 glysoja_026411 glysoja_016943
glysoja_029288 glysoja_023670 glysoja_018426 glysoja_042033 glysoja_015087 glysoja_047135 glysoja_023368 glysoja_018885 glysoja_037327 glysoja_019896 glysoja_032156 glysoja_005730 glysoja_035470 glysoja_026587 glysoja_018315 glysoja_046984 glysoja_003649 glysoja_000245 glysoja_017718 glysoja_046198 glysoja_027976 glysoja_012389 glysoja_029764 glysoja_000246 glysoja_007880
glysoja_001761 glysoja_039398 glysoja_004571 glysoja_015773 glysoja_044846 glysoja_013239 glysoja_026509 glysoja_032437 glysoja_039681 glysoja_008381 glysoja_028248 glysoja_016673 glysoja_003085 glysoja_040687 glysoja_049343 glysoja_050327 glysoja_030512 glysoja_019560 glysoja_041997 glysoja_036910 glysoja_043273 glysoja_046047 glysoja_029407 glysoja_046318 glysoja_003261
glysoja_042415 glysoja_029738 glysoja_003525 glysoja_023268 glysoja_022174 glysoja_023953 glysoja_003189 glysoja_021392 glysoja_009336 glysoja_027970 glysoja_001426 glysoja_002738 glysoja_031680 glysoja_030531 glysoja_011622 glysoja_023203 glysoja_048758 glysoja_047052 glysoja_015948 glysoja_015857 glysoja_026975 glysoja_010968 glysoja_009885 glysoja_043794 glysoja_001455
glysoja_003059 glysoja_002875 glysoja_005803 glysoja_033608 glysoja_025467 glysoja_000915 glysoja_014353 glysoja_016009 glysoja_021103 glysoja_021709 glysoja_013380 glysoja_041690 glysoja_049049 glysoja_016636 glysoja_019605 glysoja_043487 glysoja_006098 glysoja_010178 glysoja_008012 glysoja_010967 glysoja_022630 glysoja_031862 glysoja_002200 glysoja_021525 glysoja_032796
glysoja_037173 glysoja_046495 glysoja_034318 glysoja_021351 glysoja_006917 glysoja_020161 glysoja_021897 glysoja_006883 glysoja_020039 glysoja_020748 glysoja_045292 glysoja_036171 glysoja_044259 glysoja_002072 glysoja_042531 glysoja_014679 glysoja_040747 glysoja_039831 glysoja_027317 glysoja_002660 glysoja_028916 glysoja_024928 glysoja_002844 glysoja_015012 glysoja_031030
glysoja_004389 glysoja_039123 glysoja_015750 glysoja_033019 glysoja_025094 glysoja_024876 glysoja_030436 glysoja_005845 glysoja_021965 glysoja_023232 glysoja_017719 glysoja_028797 glysoja_048352 glysoja_045383 glysoja_013379 glysoja_013597 glysoja_032455 glysoja_026635 glysoja_048183 glysoja_029836 glysoja_045460 glysoja_045575 glysoja_016288 glysoja_018456 glysoja_029131
glysoja_033151 glysoja_029229 glysoja_011376 glysoja_042834 glysoja_046726 glysoja_038914 glysoja_014389 glysoja_009827 glysoja_006042 glysoja_023668 glysoja_000056 glysoja_044906 glysoja_045686 glysoja_020868 glysoja_045842 glysoja_048468 glysoja_031651 glysoja_000849 glysoja_010836 glysoja_019824 glysoja_026358 glysoja_011899 glysoja_021460 glysoja_048176 glysoja_006409
glysoja_022622 glysoja_025543 glysoja_046979 glysoja_009166 glysoja_028148 glysoja_014977 glysoja_006481 glysoja_037694 glysoja_017227 glysoja_010959 glysoja_009712 glysoja_027415 glysoja_022889 glysoja_013102 glysoja_045516 glysoja_022108 glysoja_034556 glysoja_001781 glysoja_035863 glysoja_019587 glysoja_012185 glysoja_013555 glysoja_011041 glysoja_042741 glysoja_049301
glysoja_017486 glysoja_021324 glysoja_037088 glysoja_039196 glysoja_046491 glysoja_037359 glysoja_049684 glysoja_018042 glysoja_048718 glysoja_014665 glysoja_011503 glysoja_038996 glysoja_020063 glysoja_009304 glysoja_000497 glysoja_020975 glysoja_030425 glysoja_049190 glysoja_005903 glysoja_043159 glysoja_026918 glysoja_030623 glysoja_031972 glysoja_027980 glysoja_036608
glysoja_030307 glysoja_031469 glysoja_000880 glysoja_011949 glysoja_034174 glysoja_021865 glysoja_024285 glysoja_047960 glysoja_034048 glysoja_000298 glysoja_049144 glysoja_006474 glysoja_007435 glysoja_024210 glysoja_043180 glysoja_016692 glysoja_047974 glysoja_050336 glysoja_015626 glysoja_040959 glysoja_047324 glysoja_045250 glysoja_012343 glysoja_025403 glysoja_032260
